Alpha-ribazole biosynthesis in Streptomyces seoulensis

Class: Nucleoside biosynthesis. Proteins placed by automatic annotation (unreviewed entries).

Sub-pathway: alpha-ribazole from 5,6-dimethylbenzimidazole
Step 1 of 2: nicotinate-nucleotide--dimethylbenzimidazole phosphoribosyltransferase (EC 2.4.2.21). Genes: cobT (D0Z67_04665, A0A4P6TQN9), cobT (D0Z67_07730, A0A4P6TS64)
  5,6-dimethylbenzimidazole + nicotinate beta-D-ribonucleotide = alpha-ribazole 5'-phosphate + nicotinate + H(+) [RHEA:11196]
